Alanine, aspartate and glutamate metabolism in Lachancea thermotolerans
Subsystem of ecModel (Yeast-Species-GEMs, ec_Lachancea_thermotolerans_GEM), a genome-scale metabolic model of Lachancea thermotolerans. It holds 43 reactions and 25 genes.

- glyoxylate + L-alanine => L-glycine + pyruvate in the cytoplasm. alanine glyoxylate aminotransferase (EC 2.6.1.44), encoded by C5DNN3_LACTC.
- 5'-phosphoribosyl-4-(N-succinocarboxamide)-5-aminoimidazole + 0.00015964 prot_C5DBK4 => AICAR + fumarate in the cytoplasm. adenylosuccinate lyase (AICAR) (No1), encoded by C5DBK4_LACTC.
- fumarate + L-arginine => (N(omega)-L-arginino)succinic acid in the cytoplasm. argininosuccinate lyase (reversible) (EC 4.3.2.1), encoded by C5E3F6_LACTC or C5DNS0_LACTC.
- (N(omega)-L-arginino)succinic acid => fumarate + L-arginine in the cytoplasm. argininosuccinate lyase (EC 4.3.2.1), encoded by C5E3F6_LACTC or C5DNS0_LACTC.
- AMP + fumarate + 0.00015964 prot_C5DBK4 => adenylo-succinate in the cytoplasm. adenylosuccinate lyase (reversible) (No1), encoded by C5DBK4_LACTC.
- adenylo-succinate + 0.00015964 prot_C5DBK4 => AMP + fumarate in the cytoplasm. adenylosuccinate lyase (No1), encoded by C5DBK4_LACTC.
- (N(omega)-L-arginino)succinic acid + AMP + diphosphate + H+ => ATP + L-aspartate + L-citrulline in the cytoplasm. argininosuccinate synthase (reversible) (EC 6.3.4.5), encoded by C5DKQ5_LACTC.
- ATP + L-aspartate + L-citrulline => (N(omega)-L-arginino)succinic acid + AMP + diphosphate + H+ in the cytoplasm. argininosuccinate synthase (EC 6.3.4.5), encoded by C5DKQ5_LACTC.
- ATP + H2O + L-aspartate + L-glutamine => AMP + diphosphate + H+ + L-asparagine + L-glutamate in the cytoplasm. asparagine synthase (glutamine-hydrolysing) (EC 6.3.5.4), encoded by C5DJ95_LACTC.
- H2O + L-asparagine => ammonium + L-aspartate in the cytoplasm. L-asparaginase (EC 3.5.1.1), encoded by C5E3N2_LACTC.
- carbamoyl phosphate + L-aspartate => H+ + N-carbamoyl-L-aspartate + phosphate in the cytoplasm. aspartate carbamoyltransferase (EC 2.1.3.2, 6.3.5.5), encoded by C5DKM3_LACTC or C5DH54_LACTC.
- GTP + IMP + L-aspartate + 5.0505e-05 prot_C5DD42 => adenylo-succinate + GDP + 2 H+ + phosphate in the cytoplasm. adenylosuccinate synthase (No1), encoded by PURA_LACTC.
- 2-oxoglutarate + L-aspartate => pmet_r_0216 in the cytoplasm. aspartate transaminase (arm), encoded by C5DGC6_LACTC or C5DGI0_LACTC.
- pmet_r_0216 + 8.6266e-07 prot_C5DGC6 => L-glutamate + oxaloacetate in the cytoplasm. aspartate transaminase (No1), encoded by C5DGC6_LACTC.
- H+ + L-glutamate + 3.6075e-05 prot_C5DIP3 => carbon dioxide + gamma-aminobutyrate in the cytoplasm. glutamate decarboxylase (No1), encoded by C5DIP3_LACTC.
- 2-oxoglutarate + gamma-aminobutyrate => L-glutamate + succinic semialdehyde in the cytoplasm. 4-aminobutyrate transaminase (EC 2.6.1.19), encoded by C5E2Z1_LACTC.
- H2O + L-glutamate + NAD + 1.1574e-05 prot_C5DD00 => 2-oxoglutarate + ammonium + H+ + NADH in the cytoplasm. glutamate dehydrogenase (NAD) (No1), encoded by C5DD00_LACTC.
- 2-oxoglutarate + ammonium + H+ + NADPH => H2O + L-glutamate + NADP(+) in the cytoplasm. glutamate dehydrogenase (NADP) (EC 1.4.1.4), encoded by C5DFW7_LACTC.
- ammonium + ATP + L-glutamate + 3.9124e-05 prot_C5DKV3 => ADP + H+ + L-glutamine + phosphate in the cytoplasm. glutamine synthetase (No1), encoded by C5DKV3_LACTC.
- 2 ATP + bicarbonate + H2O + L-glutamine => 2 ADP + carbamoyl phosphate + 2 H+ + L-glutamate + phosphate in the cytoplasm. carbamoyl-phosphate synthase (glutamine-hydrolysing) (EC 2.1.3.2, 6.3.5.5), encoded by (C5DKM3_LACTC and C5E3N8_LACTC) or (C5DH54_LACTC and C5E3N8_LACTC).
- L-glutamate + oxaloacetate => pmet_r_0216_REV in the cytoplasm. aspartate transaminase (reversible) (arm), encoded by C5DGC6_LACTC or C5DGI0_LACTC.
- 4.8393e-07 prot_C5DGC6 + pmet_r_0216_REV => 2-oxoglutarate + L-aspartate in the cytoplasm. aspartate transaminase (reversible) (No1), encoded by C5DGC6_LACTC.
- 2-oxoglutarate + H+ + L-glutamine + NADH => 2 L-glutamate + NAD in the cytoplasm. glutamate synthase (NADH2) (EC 1.4.1.14), encoded by C5DCP3_LACTC.
- 2-oxoglutarate + erythro-4-hydroxy-L-glutamic acid + 8.6266e-07 prot_C5DGC6 => 4-hydroxy-2-oxoglutarate + L-glutamate in the cytoplasm. L-erythro-4-hydroxyglutamate:2-oxoglutarate aminotransferase (No1), encoded by C5DGC6_LACTC.
- 4.8393e-07 prot_C5DGI0 + pmet_r_0216_REV => 2-oxoglutarate + L-aspartate in the cytoplasm. aspartate transaminase (reversible) (No2), encoded by C5DGI0_LACTC.
- D-fructose 6-phosphate + L-glutamine => alpha-D-glucosamine 6-phosphate + L-glutamate in the cytoplasm. glutamine-fructose-6-phosphate transaminase (EC 2.6.1.16), encoded by C5DGI2_LACTC.
- H2O + L-glutamine + PRPP + 0.0023148 prot_C5DD99 => 5-phosphoribosylamine + diphosphate + L-glutamate in the cytoplasm. phosphoribosylpyrophosphate amidotransferase (No1), encoded by C5DD99_LACTC.
- H2O + NADP(+) + succinic semialdehyde => 2 H+ + NADPH + succinate in the cytoplasm. succinate-semialdehyde dehydrogenase (NADP) (EC 1.2.1.16), encoded by C5DND8_LACTC or C5E2W1_LACTC.
- pmet_r_0216 + 8.6266e-07 prot_C5DGI0 => L-glutamate + oxaloacetate in the cytoplasm. aspartate transaminase (No2), encoded by C5DGI0_LACTC.
- 2-oxoglutarate + L-alanine => L-glutamate + pyruvate in the mitochondrion. L-alanine transaminase (EC 2.6.1.2), encoded by C5DN28_LACTC.
- L-glutamate + pyruvate => 2-oxoglutarate + L-alanine in the mitochondrion. L-alanine transaminase (reversible) (EC 2.6.1.2), encoded by C5DN28_LACTC.
- 2-oxoglutarate [mitochondrion] + erythro-4-hydroxy-L-glutamic acid [mitochondrion] + 8.6266e-07 prot_C5DGI0 [cytoplasm] => 4-hydroxy-2-oxoglutarate [mitochondrion] + L-glutamate [mitochondrion]. L-erythro-4-hydroxyglutamate:2-oxoglutarate aminotransferase (No1), encoded by C5DGI0_LACTC.
- L-glutamate [mitochondrion] + oxaloacetate [mitochondrion] + 4.8393e-07 prot_C5DGI0 [cytoplasm] => 2-oxoglutarate [mitochondrion] + L-aspartate [mitochondrion]. aspartate transaminase (No1), encoded by C5DGI0_LACTC.
- H+ [mitochondrion] + L-glutamate [mitochondrion] + NADH [mitochondrion] + 0.00018519 prot_C5DM60 [cytoplasm] => 1-pyrroline-5-carboxylate [mitochondrion] + 2 H2O [mitochondrion] + NAD [mitochondrion]. 1-pyrroline-5-carboxylate dehydrogenase (reversible) (No1), encoded by C5DM60_LACTC.
- 1-pyrroline-5-carboxylate [mitochondrion] + 2 H2O [mitochondrion] + NAD [mitochondrion] + 0.00018519 prot_C5DM60 [cytoplasm] => H+ [mitochondrion] + L-glutamate [mitochondrion] + NADH [mitochondrion]. 1-pyrroline-5-carboxylate dehydrogenase (No1), encoded by C5DM60_LACTC.
- 2-oxoglutarate [peroxisome] + L-aspartate [peroxisome] + 8.6266e-07 prot_C5DGC6 [cytoplasm] => L-glutamate [peroxisome] + oxaloacetate [peroxisome]. aspartate transaminase (No1), encoded by C5DGC6_LACTC.
- 3-(4-hydroxyphenyl)pyruvate [peroxisome] + L-glutamate [peroxisome] + 1.9841e-05 prot_C5DGC6 [cytoplasm] => 2-oxoglutarate [peroxisome] + L-tyrosine [peroxisome]. tyrosine transaminase (No1), encoded by C5DGC6_LACTC.
- 2-oxoglutarate [peroxisome] + erythro-4-hydroxy-L-glutamic acid [peroxisome] + 8.6266e-07 prot_C5DGC6 [cytoplasm] => 4-hydroxy-2-oxoglutarate [peroxisome] + L-glutamate [peroxisome]. L-erythro-4-hydroxyglutamate:2-oxoglutarate aminotransferase (No1), encoded by C5DGC6_LACTC.
- L-glutamate [peroxisome] + oxaloacetate [peroxisome] + 4.8393e-07 prot_C5DGC6 [cytoplasm] => 2-oxoglutarate [peroxisome] + L-aspartate [peroxisome]. aspartate transaminase (reversible) (No1), encoded by C5DGC6_LACTC.
- 1-pyrroline-3-hydroxy-5-carboxylic acid [mitochondrion] + 2 H2O [mitochondrion] + NAD [mitochondrion] + 0.00018519 prot_C5DM60 [cytoplasm] => erythro-4-hydroxy-L-glutamic acid [mitochondrion] + H+ [mitochondrion] + NADH [mitochondrion]. L-1-pyrroline-3-hydroxy-5-carboxylate dehydrogenase (No1), encoded by C5DM60_LACTC.
- erythro-4-hydroxy-L-glutamic acid [mitochondrion] + H+ [mitochondrion] + NADH [mitochondrion] + 0.00018519 prot_C5DM60 [cytoplasm] => 1-pyrroline-3-hydroxy-5-carboxylic acid [mitochondrion] + 2 H2O [mitochondrion] + NAD [mitochondrion]. L-1-pyrroline-3-hydroxy-5-carboxylate dehydrogenase (reversible) (No1), encoded by C5DM60_LACTC.
- erythro-4-hydroxy-L-glutamic acid [mitochondrion] + 2 H+ [mitochondrion] + NADH [mitochondrion] + 0.00018519 prot_C5DM60 [cytoplasm] => H2O [mitochondrion] + L-4-hydroxyglutamic semialdehyde [mitochondrion] + NAD [mitochondrion]. L-4-hydroxyglutamate semialdehyde dehydrogenase (reversible) (No1), encoded by C5DM60_LACTC.
- H2O [mitochondrion] + L-4-hydroxyglutamic semialdehyde [mitochondrion] + NAD [mitochondrion] + 0.00018519 prot_C5DM60 [cytoplasm] => erythro-4-hydroxy-L-glutamic acid [mitochondrion] + 2 H+ [mitochondrion] + NADH [mitochondrion]. L-4-hydroxyglutamate semialdehyde dehydrogenase (No1), encoded by C5DM60_LACTC.

Genes: C5E2Z1_LACTC, C5DNN3_LACTC, C5E3F6_LACTC, C5DNS0_LACTC, C5DKQ5_LACTC, C5DJ95_LACTC, C5DKM3_LACTC, C5DH54_LACTC, C5E3N8_LACTC, C5DFW7_LACTC, C5DCP3_LACTC, C5DGI2_LACTC, C5DN28_LACTC, C5E3N2_LACTC, C5DND8_LACTC, C5E2W1_LACTC, C5DM60_LACTC, C5DBK4_LACTC, PURA_LACTC, C5DGC6_LACTC, C5DGI0_LACTC, C5DIP3_LACTC, C5DD00_LACTC, C5DKV3_LACTC, C5DD99_LACTC